# D-Amino acid metabolism - Henckelia pumila
KEGG pathway hpum00470
Organism: Henckelia pumila (Eukaryotes > Plants > Eudicots > African violet family)
Genes are placed on KEGG's reference pathway by orthology. The organism may not use every step.
Only part of this genome's gene assignments is listed here.
Class: Metabolism > Metabolism of other amino acids

[Reactions]
* L-Serine <=> D-Serine (R00589, EC 5.1.1.18). Catalysed by serine racemase: 140873772.
* D-Cysteine => Pyruvate. D-Cysteine + H2O <=> Hydrogen sulfide + Ammonia + Pyruvate (R01874, EC 4.4.1.15). Catalysed by D-cysteine desulfhydrase: 140880872.
* LL-2,6-Diaminoheptanedioate <=> meso-2,6-Diaminoheptanedioate (R02735, EC 5.1.1.7). Catalysed by diaminopimelate epimerase: 140890428.
* meso-2,6-Diaminoheptanedioate => L-Lysine. meso-2,6-Diaminoheptanedioate <=> L-Lysine + CO2 (R00451, EC 4.1.1.20). Catalysed by diaminopimelate decarboxylase: 140860102.
